A KEGG organism pathway
Organism: Leclercia sp. W17 (Prokaryotes > Bacteria > Enterobacteria > Leclercia)
Genes are placed on KEGG's reference pathway by orthology. The organism may not use every step.

## Reaction sequence 1
(1) L-Glutamate => N-Acetyl-L-glutamate. Acetyl-CoA + L-Glutamate <=> CoA + N-Acetyl-L-glutamate (R00259, EC 2.3.1.1). Catalysed by amino-acid N-acetyltransferase: DVA44_04590.
(2) N-Acetyl-L-glutamate => N-Acetyl-L-glutamate 5-phosphate. ATP + N-Acetyl-L-glutamate <=> ADP + N-Acetyl-L-glutamate 5-phosphate (R02649, EC 2.7.2.8). Catalysed by acetylglutamate kinase: argB (DVA44_23015).
(3) N-Acetyl-L-glutamate 5-phosphate => N-Acetyl-L-glutamate 5-semialdehyde. N-Acetyl-L-glutamate 5-semialdehyde + Orthophosphate + NADP+ <=> N-Acetyl-L-glutamate 5-phosphate + NADPH + H+ (R03443, EC 1.2.1.38). Catalysed by N-acetyl-gamma-glutamyl-phosphate reductase: DVA44_23020.
(4) N-Acetyl-L-glutamate 5-semialdehyde => N-Acetylornithine. N-Acetylornithine + 2-Oxoglutarate <=> N-Acetyl-L-glutamate 5-semialdehyde + L-Glutamate (R02283, EC 2.6.1.11). Catalysed by acetylornithine/N-succinyldiaminopimelate aminotransferase: DVA44_01860.
(5) N-Acetylornithine => L-Ornithine. N-Acetylornithine + H2O <=> Acetate + L-Ornithine (R00669, EC 3.5.1.16). Catalysed by acetylornithine deacetylase: DVA44_23025.

## Reaction sequence 2
(1) Carbamoyl phosphate + L-Ornithine => L-Citrulline. Carbamoyl phosphate + L-Ornithine <=> Orthophosphate + L-Citrulline (R01398, EC 2.1.3.3). Catalysed by ornithine carbamoyltransferase: argF (DVA44_21275).
(2) L-Citrulline + L-Aspartate => N-(L-Arginino)succinate. ATP + L-Citrulline + L-Aspartate <=> AMP + Diphosphate + N-(L-Arginino)succinate (R01954, EC 6.3.4.5). Catalysed by argininosuccinate synthase: DVA44_02810.
(3) N-(L-Arginino)succinate => L-Arginine + Fumarate. N-(L-Arginino)succinate <=> Fumarate + L-Arginine (R01086, EC 4.3.2.1). Catalysed by argininosuccinate lyase: DVA44_23010.

## Reaction sequence 3 (genes listed for only part of it)
(1) Ammonia => L-Glutamine. ATP + L-Glutamate + Ammonia <=> ADP + Orthophosphate + L-Glutamine (R00253, EC 6.3.1.2). Catalysed by glutamine synthetase: DVA44_23430.
(2) L-Glutamine => Carbamoyl phosphate. 2 ATP + L-Glutamine + HCO3- + H2O <=> 2 ADP + Orthophosphate + L-Glutamate + Carbamoyl phosphate (R00575, EC 6.3.5.5). Catalysed by carbamoyl-phosphate synthase large subunit: DVA44_20385; carbamoyl-phosphate synthase small subunit: DVA44_20390.
(3) Carbamoyl phosphate => L-Citrulline. Reaction R01398 (argF), as in step 1 of reaction sequence 2.
(4) L-Citrulline => N-(L-Arginino)succinate. Reaction R01954 (DVA44_02810), as in step 2 of reaction sequence 2.
(5) N-(L-Arginino)succinate => L-Arginine. Reaction R01086 (DVA44_23010), as in step 3 of reaction sequence 2.
(6) L-Arginine => CO2 + Ammonia. Reaction R13308. No gene is listed for this step.

## Further reactions
N-Acetyl-L-citrulline => L-Citrulline. N-Acetyl-L-citrulline + H2O <=> Acetate + L-Citrulline (R09107, EC 3.5.1.16). Catalysed by acetylornithine deacetylase: DVA44_23025.
Ammonia <=> Carbamoyl phosphate. ATP + Ammonia + HCO3- <=> ADP + Carbamoyl phosphate + H2O (R00150, EC 2.7.2.2). Catalysed by carbamate kinase: DVA44_05230.
L-Glutamate <=> Ammonia. L-Glutamate + NADP+ + H2O <=> 2-Oxoglutarate + Ammonia + NADPH + H+ (R00248, EC 1.4.1.4). Catalysed by glutamate dehydrogenase (NADP+): DVA44_14300.
L-Glutamine => Ammonia. L-Glutamine + H2O <=> L-Glutamate + Ammonia (R00256, EC 3.5.1.2, 6.3.5.5). Catalysed by glutaminase: DVA44_12325; carbamoyl-phosphate synthase large subunit: DVA44_20385; carbamoyl-phosphate synthase small subunit: DVA44_20390.
Urea <=> Urea-1-carboxylate. ATP + Urea + HCO3- <=> ADP + Orthophosphate + Urea-1-carboxylate (R00774, EC 6.3.4.6). Catalysed by urea/guanidine carboxylase: uca (DVA44_12685).
Urea-1-carboxylate => CO2. Urea-1-carboxylate + H2O <=> 2 CO2 + 2 Ammonia (R00005, EC 3.5.1.54). Catalysed by allophanate hydrolase: atzF (DVA44_12680).
Urea => Ammonia + HCO3-. Urea + 2 H2O <=> HCO3- + 2 Ammonia (R13420, EC 3.5.1.5). Catalysed by urease subunit alpha: ureC (DVA44_03395); urease subunit beta: DVA44_03400; urease subunit gamma: DVA44_03405.
2-Oxoglutarate => L-Glutamate. L-Alanine + 2-Oxoglutarate <=> Pyruvate + L-Glutamate (R00258, EC 2.6.1.2). Catalysed by alanine-synthesizing transaminase: DVA44_06945.
2-Oxoglutarate => L-Glutamate. L-Aspartate + 2-Oxoglutarate <=> Oxaloacetate + L-Glutamate (R00355, EC 2.6.1.1). Catalysed by aspartate aminotransferase: DVA44_15930.

## Compounds on the reference map, across all species
CO2; Ammonia; L-Glutamate; 2-Oxoglutarate; L-Aspartate; L-Arginine; L-Glutamine; L-Ornithine; Urea; Fumarate; Carbamoyl phosphate; HCO3-; L-Citrulline; N-Acetylornithine; N-Acetyl-L-glutamate; Urea-1-carboxylate; N-Acetyl-L-glutamate 5-semialdehyde; N-(L-Arginino)succinate; N-Acetyl-L-glutamate 5-phosphate; N-Acetyl-L-citrulline; LysW-L-glutamate; LysW-L-glutamyl 5-phosphate; LysW-L-glutamate 5-semialdehyde; LysW-L-ornithine

This pathway is Arginine biosynthesis - Leclercia sp. W17.
KEGG pathway lee00220
Class: Metabolism > Amino acid metabolism

## Modules complete in this genome
Ornithine biosynthesis, glutamate => ornithine (M00028)
Arginine biosynthesis, ornithine => arginine (M00844)

## Related pathways
Citrate cycle (TCA cycle); Pyrimidine metabolism; Alanine, aspartate and glutamate metabolism; Arginine and proline metabolism; D-Amino acid metabolism; Nitrogen metabolism
